# RNA processing > RNA 3'-end processing > mRNA polyadenylation > Cleavage Stimulatory Factor (CstF) complex

Organism: Physcomitrium patens
Source: MapMan bin assignment (PLAZA 5.0)

RNA processing > RNA 3'-end processing > mRNA polyadenylation > Cleavage Stimulatory Factor (CstF) complex > component CstF77/Rna14 (1):
LOC112280460

RNA processing > RNA 3'-end processing > mRNA polyadenylation > Cleavage Stimulatory Factor (CstF) complex > component CstF64/Rna15 (1):
LOC112291276

RNA processing > RNA 3'-end processing > mRNA polyadenylation > Cleavage Stimulatory Factor (CstF) complex > component CstF50 (1):
LOC112295157

RNA processing > RNA 3'-end processing > mRNA polyadenylation > Cleavage Stimulatory Factor (CstF) complex > component ESP1 (1):
LOC112291276

Identifier: 16.3.1.3
Parent bin: RNA processing > RNA 3'-end processing > mRNA polyadenylation
Child terms with annotated genes: RNA processing > RNA 3'-end processing > mRNA polyadenylation > Cleavage Stimulatory Factor (CstF) complex > component CstF77/Rna14 (1); RNA processing > RNA 3'-end processing > mRNA polyadenylation > Cleavage Stimulatory Factor (CstF) complex > component CstF64/Rna15 (1); RNA processing > RNA 3'-end processing > mRNA polyadenylation > Cleavage Stimulatory Factor (CstF) complex > component CstF50 (1); RNA processing > RNA 3'-end processing > mRNA polyadenylation > Cleavage Stimulatory Factor (CstF) complex > component ESP1 (1)
